MapMan bin: External stimuli response > pathogen > defense mechanisms > systemic acquired resistance (SAR) > NPR1-interactive transcription factor (TGA)
Species: Oryza sativa Kitaake
Database: MapMan bin assignment (PLAZA 5.0)
Identifier: 26.9.3.1.2
Parent bin: External stimuli response > pathogen > defense mechanisms > systemic acquired resistance (SAR)

Genes assigned to this bin (6):
OsKitaake01g127500, OsKitaake01g371000, OsKitaake03g157700, OsKitaake05g217100, OsKitaake06g108300, OsKitaake07g279800
